Pathway: Ubiquitin mediated proteolysis - Pieris brassicae (large cabbage white)
KEGG pathway pbx04120
Organism: Pieris brassicae (large cabbage white) (Eukaryotes > Animals > Insects > Lepidoptera)
Projected from a reference pathway through KEGG orthologs, so not all of it need apply to this organism.
Class: Genetic Information Processing > Folding, sorting and degradation

[Genes]
- 123706682: LOW QUALITY PROTEIN: polyubiquitin-C-like [K08770]
- 123706898: LOW QUALITY PROTEIN: polyubiquitin-like [K08770]
- 123707791: LOW QUALITY PROTEIN: polyubiquitin-B-like [K08770]
- RpL40 (123719602): ubiquitin-60S ribosomal protein L40 [K02927]
- RpS27A (123719068): ubiquitin-40S ribosomal protein S27a [K02977]
- Uba1 (123709589): ubiquitin-like modifier-activating enzyme 1 [K03178; EC 6.2.1.45]
- Aos1 (123712775): SUMO-activating enzyme subunit 1 [K10684; EC 6.2.1.45]
- Uba2 (123709820): SUMO-activating enzyme subunit 2 [K10685; EC 6.2.1.45]
- Uba3 (123714387): NEDD8-activating enzyme E1 catalytic subunit [K10686; EC 6.2.1.64]
- Ubc6 (123715092): ubiquitin-conjugating enzyme E2-17 kDa [K10573; EC 2.3.2.23]
- vih (123707152): ubiquitin-conjugating enzyme E2 C [K06688; EC 2.3.2.23]
- eff (123717334): ubiquitin-conjugating enzyme E2-17 kDa [K06689; EC 2.3.2.23]
- Ubc2 (123708489): ubiquitin-conjugating enzyme E2-24 kDa isoform X1 [K20217; EC 2.3.2.23]
- 123714046: NEDD8-conjugating enzyme UBE2F-like [K10687; EC 2.3.2.34]
- 123709668: ubiquitin-conjugating enzyme E2 G1 isoform X1 [K10575; EC 2.3.2.23]
- Ubc7 (123718596): ubiquitin-conjugating enzyme E2 G2 [K04555; EC 2.3.2.23]
- UbcE2H (123715513): ubiquitin-conjugating enzyme E2 H [K10576; EC 2.3.2.23]
- lwr (123710386): SUMO-conjugating enzyme UBC9-A [K10577]
- 123720618: ubiquitin-conjugating enzyme E2 J1-like [K10578; EC 2.3.2.23]
- 123706664: ubiquitin-conjugating enzyme E2 J2-like [K04554; EC 2.3.2.23]
- Ubc4 (123718413): ubiquitin-conjugating enzyme E2-22 kDa [K04649; EC 2.3.2.23]
- Ubc10 (123709909): ubiquitin-conjugating enzyme E2 L3 [K04552; EC 2.3.2.23]
- UbcE2M (123706722): NEDD8-conjugating enzyme Ubc12 [K10579; EC 2.3.2.34]
- Ubc13 (123714554): ubiquitin-conjugating enzyme E2 N [K10580; EC 2.3.2.23]
- 123712456: (E3-independent) E2 ubiquitin-conjugating enzyme UBE2O [K10581; EC 2.3.2.24]
- 123707090: ubiquitin-conjugating enzyme E2 Q2 [K10582; EC 2.3.2.23]
- 123711873: ubiquitin-conjugating enzyme E2Q-like protein 1 [K10582; EC 2.3.2.23]
- 123712946: ubiquitin-conjugating enzyme E2 R2 [K02207; EC 2.3.2.23]
- 123720791: ubiquitin-conjugating enzyme E2 S [K10583; EC 2.3.2.23]
- 123714813: ubiquitin-conjugating enzyme E2 W [K10688; EC 2.3.2.23, 2.3.2.25]
- Bruce (123716727): baculoviral IAP repeat-containing protein 6 isoform X1 [K10586; EC 2.3.2.23]
- Ube3a (123710762): ubiquitin-protein ligase E3A [K10587; EC 2.3.2.26]
- 123719889: ubiquitin-protein ligase E3B [K10588; EC 2.3.2.26]
- 123716177: ubiquitin-protein ligase E3C [K10589; EC 2.3.2.26]
- Smurf (123708582): E3 ubiquitin-protein ligase SMURF2 [K04678; EC 2.3.2.26]
- Su(dx) (123712373): E3 ubiquitin-protein ligase Su(dx) [K05633; EC 2.3.2.26]
- ctrip (123707273): E3 ubiquitin-protein ligase TRIP12 isoform X1 [K10590; EC 2.3.2.26]
- Nedd4 (123715708): E3 ubiquitin-protein ligase Nedd-4 isoform X1 [K10591; EC 2.3.2.26]
- hyd (123717834): E3 ubiquitin-protein ligase hyd isoform X1 [K10593; EC 2.3.2.26]
- HERC2 (123707649): probable E3 ubiquitin-protein ligase HERC2 isoform X1 [K10595; EC 2.3.2.26]
- Herc4 (123710678): probable E3 ubiquitin-protein ligase HERC4 isoform X1 [K10615; EC 2.3.2.26]
- Ube4A (123710469): ubiquitin conjugation factor E4 A [K10596; EC 2.3.2.27]
- Ube4B (123712771): ubiquitin conjugation factor E4 B [K10597; EC 2.3.2.27]
- STUB1 (123708516): E3 ubiquitin-protein ligase CHIP [K09561; EC 2.3.2.27]
- 123708533: RING-type E3 ubiquitin-protein ligase PPIL2 [K10598; EC 5.2.1.8]
- Prp19 (123708609): pre-mRNA-processing factor 19 [K10599; EC 2.3.2.27]
- 123718081: protein Mdm4-like [K06643; EC 2.3.2.27]
- Cbl (123719925): E3 ubiquitin-protein ligase CBL-B-B isoform X1 [K04707; EC 2.3.2.27]
- 123708185: E3 ubiquitin-protein ligase SIAH1A-like [K04506; EC 2.3.2.27]
- 123710200: E3 ubiquitin-protein ligase siah-1 [K04506; EC 2.3.2.27]
- 123711294: TNF receptor-associated factor 6-like [K03175; EC 2.3.2.27]
- 123718130: E3 ubiquitin-protein ligase COP1-like isoform X1 [K10143; EC 2.3.2.27]
- Rchy1 (123716237): RING finger and CHY zinc finger domain-containing protein 1 isoform X1 [K10144; EC 2.3.2.27]
- Su(var)2-10 (123716220): E3 SUMO-protein ligase PIAS3 isoform X1 [K04706; EC 2.3.2.-]
- sip3 (123716163): E3 ubiquitin-protein ligase synoviolin [K10601; EC 2.3.2.27]
- 123708141: E3 ubiquitin-protein ligase TRIM37-like isoform X1 [K10608; EC 2.3.2.27]
- Roc1a (123714871): RING-box protein 1A [K03868; EC 2.3.2.32]
- Cul1 (123717136): cullin-1 isoform X1 [K03347]
- SkpA (123714823): S-phase kinase-associated protein 1 [K03094]
- slmb (123717983): beta-TrCP isoform X1 [K03362]
- ago (123718464): F-box/WD repeat-containing protein 7 isoform X1 [K10260]
- Cul2 (123716960): cullin-2 [K03870]
- EloC (123714495): elongin-C [K03872]
- EloB (123708753): elongin-B [K03873]
- Cul3 (123711584): cullin-3-B isoform X1 [K03869]
- Keap1 (123706962): kelch-like ECH-associated protein 1B isoform X1 [K10456]
- RhoBTB (123719954): rho-related BTB domain-containing protein 1 isoform X1 [K07868]
- Cul4 (123714305): cullin-4A [K10609]
- pic (123715959): DNA damage-binding protein 1 [K10610]
- Roc2 (123716759): RING-box protein 2 [K10611]
- Cul5 (123713455): cullin-5 [K10612]
- morula (123716346): anaphase-promoting complex subunit 2 [K03349]
- fzy (123713480): cell division cycle protein 20 homolog [K03363]
- fzr (123709431): fizzy-related protein homolog [K03364]
- shtd (123707608): anaphase-promoting complex subunit 1 isoform X1 [K03348]
- Cdc27 (123711686): cell division cycle protein 27 homolog isoform X1 [K03350]
- APC4 (123714914): anaphase-promoting complex subunit 4 isoform X1 [K03351]
- ida (123712538): anaphase-promoting complex subunit 5 isoform X1 [K03352]
- Cdc23 (123707314): cell division cycle protein 23 homolog [K03355]
- APC10 (123715402): anaphase-promoting complex subunit 10 [K03357]
- 123708140: anaphase-promoting complex subunit 13 [K12456]
- 123706864: anaphase-promoting complex subunit 15-like [K25228]
